Organism: Allium sativum
Source: MapMan bin assignment (PLAZA 5.0)

DCMP deaminase (1):
Asa5G04372

Deoxyuridine triphosphatase (1):
Asa1G01065

Deoxyguanidine triphosphatase (1):
Asa8G01459

MapMan bin: Nucleotide metabolism > deoxynucleotides > catabolism
Identifier: 6.3.3
Parent bin: Nucleotide metabolism > deoxynucleotides
Child terms with annotated genes: Nucleotide metabolism > deoxynucleotides > catabolism > dCMP deaminase (1); Nucleotide metabolism > deoxynucleotides > catabolism > deoxyuridine triphosphatase (DUT) (1); Nucleotide metabolism > deoxynucleotides > catabolism > deoxyguanidine triphosphatase (VEN4) (1)
